Phytohormone action > signalling peptides > NCRP (non-cysteine-rich-peptide) category > GLV/RGF/CLEL-peptide activity > RGF-precursor polypeptide
Magnolia biondii, MapMan bin assignment (PLAZA 5.0)

Identifier: 11.10.1.8.1
Parent bin: Phytohormone action > signalling peptides > NCRP (non-cysteine-rich-peptide) category > GLV/RGF/CLEL-peptide activity

Genes assigned to this bin (5):
MBI14_g03622_MAGBIO MBI14_g48190_MAGBIO MBI15_g25324_MAGBIO MBI15_g28791_MAGBIO MBI19_g19652_MAGBIO
